Phenylacetate degradation in Desulfobulbus oligotrophicus

Class: Aromatic compound metabolism. Proteins placed by automatic annotation (unreviewed entries).

Member: phenylacetate--CoA ligase (EC 6.2.1.30). Genes: HP555_02310 (A0A7T5VBK9), HP555_02280 (A0A7T6APQ1)
  2-phenylacetate + ATP + CoA = phenylacetyl-CoA + AMP + diphosphate [RHEA:20956]
